Glyoxylate cycle in Vibrio casei

Class: Carbohydrate metabolism. Proteins placed by automatic annotation (unreviewed entries).

Sub-pathway: (S)-malate from isocitrate
Step 2 of 2: malate synthase (EC 2.3.3.9). Genes: glcB (CIK83_00980, A0A368LK65)
  glyoxylate + acetyl-CoA + H2O = (S)-malate + CoA + H(+) [RHEA:18181]
